Peroxisome - Vibrio splendidus
KEGG pathway vsl04146
Organism: Vibrio splendidus (Prokaryotes > Bacteria > other Gammaproteobacteria > Vibrio)
The steps and any description are KEGG's general ones. This genome's genes are matched to them by orthology.
Class: Cellular Processes > Transport and catabolism

Genes
* LTQ54_06775: long-chain fatty acid--CoA ligase [K01897; EC 6.2.1.3]
* LTQ54_11970: AMP-binding protein [K01897; EC 6.2.1.3]
* fadD (LTQ54_13185): long-chain-fatty-acid--CoA ligase FadD [K01897; EC 6.2.1.3]
* LTQ54_18290: AMP-binding protein [K01897; EC 6.2.1.3]
* LTQ54_20585: long-chain fatty acid--CoA ligase [K01897; EC 6.2.1.3]
* nudC (LTQ54_09640): NAD(+) diphosphatase [K03426; EC 3.6.1.22]
* LTQ54_07120: alanine--glyoxylate aminotransferase family protein [K00830; EC 2.6.1.44, 2.6.1.45, 2.6.1.51]
* LTQ54_14125: NADP-dependent isocitrate dehydrogenase [K00031; EC 1.1.1.42]
* LTQ54_23675: catalase [K03781; EC 1.11.1.6]
* LTQ54_09840: superoxide dismutase [K04564; EC 1.15.1.1]
* sodB (LTQ54_13585): superoxide dismutase [Fe] [K04564; EC 1.15.1.1]
